Amino Acid Metabolism in Orenia marismortui DSM 5156
Subsystem of EMBL GEMs Orenia marismortui DSM 5156, a genome-scale metabolic model of Orenia marismortui DSM 5156. It holds 4 reactions and 5 genes.
The model file names no subsystems; reactions are grouped by the subsystem or pathway that their identifiers have in BiGG, VMH, KEGG or MetaCyc, so a group may be only a fragment of its pathway.

reaction | equation | compartment | EC | gene rule | PMID
PACCOAL2: Phenylacetate-CoA ligase (hydroxyphenylacetate) | ATP + CoA + 4-Hydroxyphenylacetate → AMP + Diphosphate + 4 Hydroxyphenylacetyl CoA C29H42N7O18P3S | cytosol | 6.2.1.- | WP_018249668.1 | -
PACCOAL3: Phenylacetate-CoA ligase (indoleacetate) | ATP + CoA + Indole 3 acetate → AMP + Diphosphate + S-2-(indol-3-yl)acetyl-CoA | cytosol | - | WP_018249668.1 | -
PLPS: Pyridoxal-5-phosphate synthase | Glyceraldehyde 3-phosphate + L-Glutamine + Alpha-D-Ribose 5-phosphate → L-Glutamate + H+ + 3 H2O + Phosphate + Pyridoxal 5'-phosphate | cytosol | - | WP_018250231.1 and WP_018250232.1 | -
ORNTAC: Ornithine transacetylase | N2-Acetyl-L-ornithine + L-Glutamate ⇌ N-Acetyl-L-glutamate + Ornithine | cytosol | 2.3.1.35 | WP_018249295.1 or WP_018250213.1 | -

Genes: WP_018249295.1, WP_018250213.1, WP_018249668.1, WP_018250231.1, WP_018250232.1